# Campylobacter jejuni subsp. jejuni 00-2425

Carbohydrate-active enzymes of this genome, by CAZy family (locus or protein name [GenBank protein]).
Taxonomy ID: 1357994
Lineage: cellular organisms; Bacteria; Pseudomonadati; Campylobacterota; Epsilonproteobacteria; Campylobacterales; Campylobacteraceae; Campylobacter; Campylobacter jejuni; Campylobacter jejuni subsp. jejuni
Glycoside Hydrolases (GH) in 3 proteins; GlycosylTransferases (GT) in 29 proteins; Carbohydrate Esterases (CE) in 1 proteins; Carbohydrate-Binding Modules (CBM) in 1 proteins

GH23
  N135_00886 [AGV56636.2]
GH23+CBM50
  N135_00697 [AGV56464.1]
GHnc
  N135_01619 [AGV57330.1]
GT2
  N135_01175 [AGV56908.1]
  N135_01183 (WaaV) [AGV56914.1]
  N135_01165 (PglI) [AGV56898.1]
  N135_01173 [AGV56906.1]
  N135_01532 [AGV57248.1]
  N135_01176 (WlaN) [AGV56909.1]
  N135_01530 [AGV57246.2]
  N135_01526 [AGV57242.2]
GT2+GT2
  N135_01172 [AGV56905.1]
GT4
  N135_01166 (PglH) [AGV56899.1]
  N135_01162 (PglA) [AGV56895.1]
  N135_01524 [AGV57240.1]
  N135_01164 (PglJ) [AGV56897.1]
GT9
  N135_01184 (WaaF) [AGV56915.1]
  N135_01170 (WaaC) [AGV56903.1]
GT19
  N135_00278 (LpxB) [AGV56071.1]
GT28
  N135_01075 (MurG) [AGV56808.1]
GT30
  N135_00755 (KdtA) [AGV56515.1]
GT32
  N135_01174 [AGV56907.1]
  N135_02190 [AIR73570.1]
GT42
  N135_01177 (CstIII) [AGV56910.1]
GT51
  N135_00558 (PbpA) [AGV56334.1]
GT66
  N135_01163 (PglB) [AGV56896.1]
GT82
  N135_01180 (Neua_1) [AGV56913.1]
GT107+GT107
  N135_01503 [AGV57226.1]
GT119
  N135_01314 [AGV57044.1]
  N135_01074 [AGV56807.1]
GTnc
  N135_01401 (PseG) [AGV57129.1]
  N135_01534 [AGV57250.1]
CE11
  N135_00132 (LpxC) [AGV55926.1]